Tryptophan metabolism - Microbacterium hominis
KEGG pathway mhos00380
Organism: Microbacterium hominis (Prokaryotes > Bacteria > Actinomycetota > Microbacterium)
Genes are placed on KEGG's reference pathway by orthology. The organism may not use every step.
Only part of this genome's gene assignments is listed here.
Class: Metabolism > Amino acid metabolism

[Reactions]
3-Hydroxyanthranilate => Cinnavalininate. 2 3-Hydroxyanthranilate + 4 Oxygen <=> Cinnavalininate + 2 Superoxide + 2 Hydrogen peroxide + 2 H+ (R02670, EC 1.11.1.21). Catalysed by catalase-peroxidase: katG (CXR34_13660).
(Indol-3-yl)acetamide => Indole-3-acetate. (Indol-3-yl)acetamide + H2O <=> Indole-3-acetate + Ammonia (R03096, EC 3.5.1.4). Catalysed by amidase: CXR34_01295.
2-Oxoadipate => Glutaryl-CoA. 2-Oxoadipate + CoA + NAD+ <=> Glutaryl-CoA + CO2 + NADH + H+ (R01933, EC 1.2.1.-). Catalysed by dihydrolipoyl dehydrogenase: lpdA (CXR34_10440), lpdA (CXR34_11890).
Crotonoyl-CoA => (S)-3-Hydroxybutanoyl-CoA. (S)-3-Hydroxybutanoyl-CoA <=> Crotonoyl-CoA + H2O (R03026, EC 4.2.1.17). Catalysed by enoyl-CoA hydratase: CXR34_02625.
Acetoacetyl-CoA => Acetyl-CoA. 2 Acetyl-CoA <=> CoA + Acetoacetyl-CoA (R00238, EC 2.3.1.9). Catalysed by acetyl-CoA C-acetyltransferase: CXR34_09160.
